Pyridoxal 5'-phosphate salvage in Pseudomonas silesiensis

Class: Cofactor metabolism. Proteins placed by automatic annotation (unreviewed entries).

Sub-pathway: pyridoxal 5'-phosphate from pyridoxal
Step 1 of 1: pyridoxal kinase (EC 2.7.1.35). Genes: pdxY (PMA3_29850, A0A191Z1T4)
  pyridoxal + ATP = pyridoxal 5'-phosphate + ADP + H(+) [RHEA:10224]

Sub-pathway: pyridoxal 5'-phosphate from pyridoxine 5'-phosphate
Step 1 of 1: pyridoxal 5'-phosphate synthase (EC 1.4.3.5). Genes: pdxH (PMA3_05255, A0A191YNY4), pdxH (PMA3_16240, A0A191Z325)
  pyridoxine 5'-phosphate + O2 = pyridoxal 5'-phosphate + H2O2 [RHEA:15149]
  pyridoxamine 5'-phosphate + O2 + H2O = pyridoxal 5'-phosphate + H2O2 + NH4(+) [RHEA:15817]
